A KEGG organism pathway
Organism: Rhodothermus marinus DSM 4252 (Prokaryotes > Bacteria > Rhodothermota > Rhodothermus)
Projected from a reference pathway through KEGG orthologs, so not all of it need apply to this organism.

Reactions:
* L-Tyrosine => L-Tyrosyl-tRNA(Tyr). ATP + L-Tyrosine + tRNA(Tyr) <=> AMP + Diphosphate + L-Tyrosyl-tRNA(Tyr) (R02918, EC 6.1.1.1). Catalysed by tyrosyl-tRNA synthetase: Rmar_1034.
* L-Alanine => L-Alanyl-tRNA. ATP + L-Alanine + tRNA(Ala) <=> AMP + Diphosphate + L-Alanyl-tRNA (R03038, EC 6.1.1.7). Catalysed by alanyl-tRNA synthetase: Rmar_1560.
* L-Arginine => L-Arginyl-tRNA(Arg). ATP + L-Arginine + tRNA(Arg) <=> AMP + Diphosphate + L-Arginyl-tRNA(Arg) (R03646, EC 6.1.1.19). Catalysed by arginyl-tRNA synthetase: Rmar_0632.
* L-Asparagine => L-Asparaginyl-tRNA(Asn). ATP + L-Asparagine + tRNA(Asn) <=> AMP + Diphosphate + L-Asparaginyl-tRNA(Asn) (R03648, EC 6.1.1.22). Catalysed by asparaginyl-tRNA synthetase: Rmar_1459.
* L-Asparaginyl-tRNA(Asn) => L-Aspartyl-tRNA(Asn). L-Asparaginyl-tRNA(Asn) + L-Glutamate + Orthophosphate + ADP <=> L-Aspartyl-tRNA(Asn) + L-Glutamine + ATP + H2O (R04212, EC 6.3.5.6). Catalysed by aspartyl-tRNA(Asn)/glutamyl-tRNA(Gln) amidotransferase subunit A: Rmar_2499; aspartyl-tRNA(Asn)/glutamyl-tRNA(Gln) amidotransferase subunit B: Rmar_1478; aspartyl-tRNA(Asn)/glutamyl-tRNA(Gln) amidotransferase subunit C: Rmar_0570.
* L-Cysteine => L-Cysteinyl-tRNA(Cys). ATP + L-Cysteine + tRNA(Cys) <=> AMP + Diphosphate + L-Cysteinyl-tRNA(Cys) (R03650, EC 6.1.1.16). Catalysed by cysteinyl-tRNA synthetase: Rmar_0807.
* Glutaminyl-tRNA => L-Glutamyl-tRNA(Gln). Glutaminyl-tRNA + L-Glutamate + Orthophosphate + ADP <=> L-Glutamyl-tRNA(Gln) + L-Glutamine + ATP + H2O (R03905, EC 6.3.5.7). Catalysed by aspartyl-tRNA(Asn)/glutamyl-tRNA(Gln) amidotransferase subunit A: Rmar_2499; aspartyl-tRNA(Asn)/glutamyl-tRNA(Gln) amidotransferase subunit B: Rmar_1478; aspartyl-tRNA(Asn)/glutamyl-tRNA(Gln) amidotransferase subunit C: Rmar_0570.
* Glycine => Glycyl-tRNA(Gly). ATP + Glycine + tRNA(Gly) <=> AMP + Diphosphate + Glycyl-tRNA(Gly) (R03654, EC 6.1.1.14). Catalysed by glycyl-tRNA synthetase: Rmar_2477.
* L-Histidine => L-Histidyl-tRNA(His). ATP + L-Histidine + tRNA(His) <=> AMP + Diphosphate + L-Histidyl-tRNA(His) (R03655, EC 6.1.1.21). Catalysed by histidyl-tRNA synthetase: Rmar_1619.
* L-Isoleucine => L-Isoleucyl-tRNA(Ile). ATP + L-Isoleucine + tRNA(Ile) <=> AMP + Diphosphate + L-Isoleucyl-tRNA(Ile) (R03656, EC 6.1.1.5). Catalysed by isoleucyl-tRNA synthetase: Rmar_2048.
* L-Leucine => L-Leucyl-tRNA. ATP + L-Leucine + tRNA(Leu) <=> AMP + Diphosphate + L-Leucyl-tRNA (R03657, EC 6.1.1.4). Catalysed by leucyl-tRNA synthetase: Rmar_0671.
* L-Lysine => L-Lysyl-tRNA. ATP + L-Lysine + tRNA(Lys) <=> AMP + Diphosphate + L-Lysyl-tRNA (R03658, EC 6.1.1.6). Catalysed by lysyl-tRNA synthetase, class II: Rmar_0302.
* L-Methionine => L-Methionyl-tRNA. ATP + L-Methionine + tRNA(Met) <=> AMP + Diphosphate + L-Methionyl-tRNA (R03659, EC 6.1.1.10). Catalysed by methionyl-tRNA synthetase: Rmar_1568.
* L-Methionyl-tRNA + 10-Formyltetrahydrofolate <=> Tetrahydrofolate + N-Formylmethionyl-tRNA (R03940, EC 2.1.2.9). Catalysed by methionyl-tRNA formyltransferase: Rmar_2549.
* L-Phenylalanine => L-Phenylalanyl-tRNA(Phe). ATP + L-Phenylalanine + tRNA(Phe) <=> AMP + Diphosphate + L-Phenylalanyl-tRNA(Phe) (R03660, EC 6.1.1.20). Catalysed by phenylalanyl-tRNA synthetase alpha chain: Rmar_0619; phenylalanyl-tRNA synthetase beta chain: Rmar_0618.
* L-Proline => L-Prolyl-tRNA(Pro). ATP + L-Proline + tRNA(Pro) <=> AMP + Diphosphate + L-Prolyl-tRNA(Pro) (R03661, EC 6.1.1.15). Catalysed by prolyl-tRNA synthetase: Rmar_2271.
* L-Serine => L-Seryl-tRNA(Ser). ATP + L-Serine + tRNA(Ser) <=> AMP + Diphosphate + L-Seryl-tRNA(Ser) (R03662, EC 6.1.1.11). Catalysed by seryl-tRNA synthetase: Rmar_1968.
* L-Threonine => L-Threonyl-tRNA(Thr). ATP + L-Threonine + tRNA(Thr) <=> AMP + Diphosphate + L-Threonyl-tRNA(Thr) (R03663, EC 6.1.1.3). Catalysed by threonyl-tRNA synthetase: Rmar_0623.
* L-Tryptophan => L-Tryptophanyl-tRNA(Trp). ATP + L-Tryptophan + tRNA(Trp) <=> AMP + Diphosphate + L-Tryptophanyl-tRNA(Trp) (R03664, EC 6.1.1.2). Catalysed by tryptophanyl-tRNA synthetase: Rmar_1044.
* L-Valine => L-Valyl-tRNA(Val). ATP + L-Valine + tRNA(Val) <=> AMP + Diphosphate + L-Valyl-tRNA(Val) (R03665, EC 6.1.1.9). Catalysed by valyl-tRNA synthetase: Rmar_0722.
* L-Aspartate => L-Aspartyl-tRNA(Asp). tRNA(Asp) + L-Aspartate + ATP <=> L-Aspartyl-tRNA(Asp) + Diphosphate + AMP (R05577, EC 6.1.1.12). Catalysed by aspartyl-tRNA synthetase: Rmar_2350.
* L-Glutamate => L-Glutamyl-tRNA(Glu). tRNA(Glu) + L-Glutamate + ATP <=> L-Glutamyl-tRNA(Glu) + Diphosphate + AMP (R05578, EC 6.1.1.17). Catalysed by glutamyl-tRNA synthetase: Rmar_1289.
* L-Serine => L-Seryl-tRNA(Sec). ATP + L-Serine + tRNA(Sec) <=> AMP + Diphosphate + L-Seryl-tRNA(Sec) (R08218, EC 6.1.1.11). Catalysed by seryl-tRNA synthetase: Rmar_1968.

Other genes on the map:
* Rmar_R0001: tRNA-Ser [K14233]
* Rmar_R0002: tRNA-Cys [K14222]
* Rmar_R0003: tRNA-Arg [K14219]
* Rmar_R0004: tRNA-Pro [K14232]
* Rmar_R0005: tRNA-Ser [K14233]
* Rmar_R0007: tRNA-Ile [K14227]
* Rmar_R0008: tRNA-Ala [K14218]
* Rmar_R0011: tRNA-Ser [K14233]
* Rmar_R0012: tRNA-Leu [K14228]
* Rmar_R0013: tRNA-Lys [K14229]
* Rmar_R0015: tRNA-Val [K14237]
* Rmar_R0016: tRNA-Pro [K14232]
* Rmar_R0017: tRNA-Leu [K14228]
* Rmar_R0018: tRNA-Glu [K14224]
* Rmar_R0019: tRNA-Gly [K14225]
* Rmar_R0020: tRNA-Arg [K14219]
* Rmar_R0021: tRNA-Asp [K14221]
* Rmar_R0022: tRNA-Thr [K14234]
* Rmar_R0023: tRNA-Tyr [K14236]
* Rmar_R0024: tRNA-Gly [K14225]
* Rmar_R0025: tRNA-Thr [K14234]
* Rmar_R0026: tRNA-Trp [K14235]
* Rmar_R0027: tRNA-Leu [K14228]
* Rmar_R0028: tRNA-Leu [K14228]
* Rmar_R0029: tRNA-Pro [K14232]
* Rmar_R0030: tRNA-Lys [K14229]
* Rmar_R0031: tRNA-Thr [K14234]
* Rmar_R0032: tRNA-Phe [K14231]
* Rmar_R0034: tRNA-Arg [K14219]
* Rmar_R0035: tRNA-Glu [K14224]
* Rmar_R0036: tRNA-His [K14226]
* Rmar_R0037: tRNA-Ser [K14233]
* Rmar_R0039: tRNA-Gln [K14223]
* Rmar_R0040: tRNA-Ala [K14218]
* Rmar_R0041: tRNA-Arg [K14219]
* Rmar_R0042: tRNA-Met [K14230]
* Rmar_R0043: tRNA-Met [K14230]
* Rmar_R0044: tRNA-Ala [K14218]
* Rmar_R0045: tRNA-Met [K14230]
* Rmar_R0046: tRNA-Gln [K14223]
* Rmar_R0047: tRNA-Leu [K14228]
* Rmar_R0048: tRNA-Asn [K14220]
* Rmar_R0049: tRNA-Val [K14237]
* Rmar_R0050: tRNA-Gly [K14225]
* Rmar_R0051: tRNA-Val [K14237]

Compounds on the reference map, across all species:
L-Glutamate; Glycine; L-Alanine; L-Lysine; L-Aspartate; L-Arginine; L-Glutamine; L-Serine; L-Methionine; L-Tryptophan; L-Phenylalanine; L-Tyrosine; L-Cysteine; Tetrahydrofolate; L-Leucine; L-Histidine; L-Proline; L-Asparagine; L-Valine; L-Threonine; 10-Formyltetrahydrofolate; L-Isoleucine; L-Alanyl-tRNA; O-Phospho-L-serine; L-Lysyl-tRNA; L-Leucyl-tRNA; L-Arginyl-tRNA(Arg); Glutaminyl-tRNA; Glycyl-tRNA(Gly); L-Methionyl-tRNA; L-Seryl-tRNA(Ser); L-Valyl-tRNA(Val); L-Prolyl-tRNA(Pro); L-Tyrosyl-tRNA(Tyr); L-Aspartyl-tRNA(Asp); L-Glutamyl-tRNA(Glu); L-Histidyl-tRNA(His); L-Threonyl-tRNA(Thr); L-Cysteinyl-tRNA(Cys); L-Isoleucyl-tRNA(Ile); N-Formylmethionyl-tRNA; L-Asparaginyl-tRNA(Asn); L-Phenylalanyl-tRNA(Phe); L-Tryptophanyl-tRNA(Trp); L-Glutamyl-tRNA(Gln); L-Aspartyl-tRNA(Asn); L-Seryl-tRNA(Sec); L-Selenocysteinyl-tRNA(Sec); L-Pyrrolysine; O-Phosphoseryl-tRNA(Sec); O-Phosphoseryl-tRNA(Cys); L-Pyrrolysyl-tRNA(Pyl)

The pathway described above: Aminoacyl-tRNA biosynthesis - Rhodothermus marinus DSM 4252
KEGG pathway rmr00970
Class: Genetic Information Processing > Translation

Related pathways:
* Alanine, aspartate and glutamate metabolism; Glycine, serine and threonine metabolism; Cysteine and methionine metabolism; Valine, leucine and isoleucine biosynthesis; Lysine biosynthesis; Arginine and proline metabolism; Histidine metabolism; Tryptophan metabolism; Phenylalanine, tyrosine and tryptophan biosynthesis
